One subsystem of EMBL GEMs Lactobacillus senioris DSM 24302 JCM 17472, a genome-scale metabolic model of Lactobacillus senioris DSM 24302 JCM 17472: 6 reactions and 6 genes.
The model file names no subsystems; reactions are grouped by the subsystem or pathway that their identifiers have in BiGG, VMH, KEGG or MetaCyc, so a group may be only a fragment of its pathway.

1. Carbamoyl-phosphate synthase (glutamine-hydrolysing), EC 6.3.5.5
   2 ATP + L-Glutamine + H2O + Bicarbonate => 2 ADP + Carbamoyl phosphate + L-Glutamate + 2 H+ + Phosphate  (cytosol)
   Genes: WP_056978342.1 and WP_056978343.1

2. Ornithine carbamoyltransferase, EC 2.1.3.3
   Carbamoyl phosphate + Ornithine <=> L-Citrulline + H+ + Phosphate  (cytosol)
   Genes: WP_054671161.1 or WP_056978793.1

3. L-glutamate 5-semialdehyde dehydratase (spontaneous)
   L-Glutamate 5-semialdehyde => 1-Pyrroline-5-carboxylate + H+ + H2O  (cytosol)
   Genes: none (spontaneous)

4. Pyrroline-5-carboxylate reductase, EC 1.5.1.2
   1-Pyrroline-5-carboxylate + 2 H+ + NADPH => NADP+ + L-Proline  (cytosol)
   Genes: WP_056978032.1

5. Succinate-semialdehyde dehydrogenase (NAD), EC 1.2.1.24
   H2O + NAD+ + Succinic semialdehyde => 2 H+ + NADH + Succinate  (cytosol)
   Genes: WP_056977604.1

6. Succinate-semialdehyde dehydrogenase (NADP), EC 1.2.1.79
   H2O + NADP+ + Succinic semialdehyde => 2 H+ + NADPH + Succinate  (cytosol)
   Genes: WP_056977604.1

Subsystem: Arginine and proline metabolism